Organism: Cenchrus purpureus
Source: MapMan bin assignment (PLAZA 5.0)

Polypeptide (4):
GWHGAORA023043, GWHGAORA023888, GWHGAORA059352, GWHGAORA061633

Receptor (4):
GWHGAORA002360, GWHGAORA019684, GWHGAORA040563, GWHGAORA037286

MapMan bin: Phytohormone action > signalling peptides > NCRP (non-cysteine-rich-peptide) category > IDL-peptide activity
Identifier: 11.10.1.5
Parent bin: Phytohormone action > signalling peptides > NCRP (non-cysteine-rich-peptide) category
Child terms with annotated genes: Phytohormone action > signalling peptides > NCRP (non-cysteine-rich-peptide) category > IDL-peptide activity > IDA/IDL-precursor polypeptide (4); Phytohormone action > signalling peptides > NCRP (non-cysteine-rich-peptide) category > IDL-peptide activity > IDA/IDL-peptide receptor (HAESA) (4)
